A KEGG organism pathway
Organism: Candidatus Kaistella beijingensis (Prokaryotes > Bacteria > Bacteroidota > Kaistella)
Derived from the reference map by orthology, which does not show that the pathway is active here.

Reaction sequence 1:
1. Chorismate => Anthranilate. Chorismate + Ammonia <=> Anthranilate + Pyruvate + H2O (R00985, EC 4.1.3.27). Catalysed by anthranilate synthase component I: J4771_05375. Alternatively: Chorismate + L-Glutamine <=> Anthranilate + Pyruvate + L-Glutamate (R00986, EC 4.1.3.27). Catalysed by anthranilate synthase component I: J4771_05375.
2. Anthranilate <=> N-(5-Phospho-D-ribosyl)anthranilate. N-(5-Phospho-D-ribosyl)anthranilate + Diphosphate <=> Anthranilate + 5-Phospho-alpha-D-ribose 1-diphosphate (R01073, EC 2.4.2.18). Catalysed by anthranilate phosphoribosyltransferase: trpD (J4771_05385).
3. N-(5-Phospho-D-ribosyl)anthranilate <=> 1-(2-Carboxyphenylamino)-1-deoxy-D-ribulose 5-phosphate (R03509, EC 5.3.1.24). Catalysed by phosphoribosylanthranilate isomerase: J4771_05395.
4. 1-(2-Carboxyphenylamino)-1-deoxy-D-ribulose 5-phosphate <=> Indoleglycerol phosphate. 1-(2-Carboxyphenylamino)-1-deoxy-D-ribulose 5-phosphate <=> Indoleglycerol phosphate + CO2 + H2O (R03508, EC 4.1.1.48). Catalysed by indole-3-glycerol phosphate synthase: trpC (J4771_05390).
5. Indoleglycerol phosphate <=> L-Tryptophan. L-Serine + Indoleglycerol phosphate <=> L-Tryptophan + D-Glyceraldehyde 3-phosphate + H2O (R02722, EC 4.2.1.20). Catalysed by tryptophan synthase alpha chain: J4771_05405; tryptophan synthase beta chain: trpB (J4771_05400).

Reaction sequence 2 (genes listed for only part of it):
1. Phosphoenolpyruvate + D-Erythrose 4-phosphate => 2-Dehydro-3-deoxy-D-arabino-heptonate 7-phosphate. Reaction R01826. No gene is listed for this step.
2. 2-Dehydro-3-deoxy-D-arabino-heptonate 7-phosphate => 3-Dehydroquinate. 2-Dehydro-3-deoxy-D-arabino-heptonate 7-phosphate <=> 3-Dehydroquinate + Orthophosphate (R03083, EC 4.2.3.4). Catalysed by 3-dehydroquinate synthase: aroB (J4771_03690).
3. 3-Dehydroquinate <=> 3-Dehydroshikimate. 3-Dehydroquinate <=> 3-Dehydroshikimate + H2O (R03084, EC 4.2.1.10). Catalysed by 3-dehydroquinate dehydratase II: aroQ (J4771_10685).
4. 3-Dehydroshikimate <=> Shikimate. Reaction R02413. No gene is listed for this step.
5. Shikimate => Shikimate 3-phosphate. ATP + Shikimate <=> ADP + Shikimate 3-phosphate (R02412, EC 2.7.1.71). Catalysed by shikimate kinase: J4771_04270.
6. Shikimate 3-phosphate <=> 5-O-(1-Carboxyvinyl)-3-phosphoshikimate. Phosphoenolpyruvate + Shikimate 3-phosphate <=> Orthophosphate + 5-O-(1-Carboxyvinyl)-3-phosphoshikimate (R03460, EC 2.5.1.19). Catalysed by 3-phosphoshikimate 1-carboxyvinyltransferase: J4771_07585.
7. 5-O-(1-Carboxyvinyl)-3-phosphoshikimate => Chorismate. 5-O-(1-Carboxyvinyl)-3-phosphoshikimate <=> Chorismate + Orthophosphate (R01714, EC 4.2.3.5). Catalysed by chorismate synthase: aroC (J4771_06745).

Reaction sequence 3:
1. Chorismate <=> Prephenate (R01715, EC 5.4.99.5). Catalysed by chorismate mutase: J4771_02500.
2. Prephenate => Phenylpyruvate. Prephenate <=> Phenylpyruvate + H2O + CO2 (R01373, EC 4.2.1.51). Catalysed by prephenate dehydratase: pheA (J4771_13125).
3. Phenylpyruvate <=> L-Phenylalanine. L-Phenylalanine + 2-Oxoglutarate <=> Phenylpyruvate + L-Glutamate (R00694, EC 2.6.1.1, 2.6.1.9). Catalysed by aspartate aminotransferase: J4771_00420, J4771_02285, J4771_11485; histidinol-phosphate aminotransferase: hisC (J4771_04650).

Reaction sequence 4:
1. Chorismate <=> Prephenate. Reaction R01715 (J4771_02500), as in step 1 of reaction sequence 3.
2. Prephenate <=> 3-(4-Hydroxyphenyl)pyruvate. Prephenate + NAD+ <=> 3-(4-Hydroxyphenyl)pyruvate + CO2 + NADH + H+ (R01728, EC 1.3.1.12). Catalysed by prephenate dehydrogenase: J4771_03040.
3. 3-(4-Hydroxyphenyl)pyruvate <=> L-Tyrosine. L-Tyrosine + 2-Oxoglutarate <=> 3-(4-Hydroxyphenyl)pyruvate + L-Glutamate (R00734, EC 2.6.1.1, 2.6.1.9). Catalysed by aspartate aminotransferase: J4771_00420, J4771_02285, J4771_11485; histidinol-phosphate aminotransferase: hisC.

Further reactions:
L-Arogenate => L-Phenylalanine. L-Arogenate <=> L-Phenylalanine + H2O + CO2 (R00691, EC 4.2.1.51). Catalysed by prephenate dehydratase: pheA.
Indoleglycerol phosphate <=> Indole. Indoleglycerol phosphate <=> Indole + D-Glyceraldehyde 3-phosphate (R02340, EC 4.2.1.20). Catalysed by tryptophan synthase alpha chain: J4771_05405; tryptophan synthase beta chain: trpB.
Indole => L-Tryptophan. L-Serine + Indole <=> L-Tryptophan + H2O (R00674, EC 4.2.1.20). Catalysed by tryptophan synthase alpha chain: J4771_05405; tryptophan synthase beta chain: trpB.

The pathway described above: Phenylalanine, tyrosine and tryptophan biosynthesis - Candidatus Kaistella beijingensis
KEGG pathway kbe00400
Class: Metabolism > Amino acid metabolism
